Glyoxylate Metabolism in Chromohalobacter salexigens DSM 3043
Subsystem of EMBL GEMs Chromohalobacter salexigens DSM 3043, a genome-scale metabolic model of Chromohalobacter salexigens DSM 3043. It holds 3 reactions and 2 genes.
The model file names no subsystems; reactions are grouped by the subsystem or pathway that their identifiers have in BiGG, VMH, KEGG or MetaCyc, so a group may be only a fragment of its pathway.

1. Glycerate kinase, EC 2.7.1.31
   ATP + (R)-Glycerate => 3-Phospho-D-glycerate + ADP + H+  (cytosol)
   Genes: CSAL_RS14920

2. Glycolate dehydrogenase (NAD), EC 1.1.1.79
   Glyoxylate + H+ + Nicotinamide adenine dinucleotide - reduced => Glycolate + Nicotinamide adenine dinucleotide  (cytosol)
   Genes: CSAL_RS13840

3. Glycolate dehydrogenase (NADP), EC 1.1.1.79
   Glyoxylate + H+ + Nicotinamide adenine dinucleotide phosphate - reduced => Glycolate + Nicotinamide adenine dinucleotide phosphate  (cytosol)
   Genes: CSAL_RS13840